Pentose and glucuronate interconversion in Chloropicon primus

Class: Carbohydrate metabolism. Proteins placed by automatic annotation (unreviewed entries).

Member: glucuronate isomerase (EC 5.3.1.12). Genes: A3770_03p25900 (A0A5B8ML26)
  D-glucuronate = D-fructuronate [RHEA:13049]
